A KEGG organism pathway
Organism: Acetobacterium carbinolicum (Prokaryotes > Bacteria > Clostridia > Acetobacterium)
Projected from a reference pathway through KEGG orthologs, so not all of it need apply to this organism.
Only part of this genome's gene assignments is listed here.

Reactions
(2S,4S)-4-Hydroxy-2,3,4,5-tetrahydrodipicolinate => 2,3,4,5-Tetrahydrodipicolinate. 2,3,4,5-Tetrahydrodipicolinate + NAD+ + H2O <=> (2S,4S)-4-Hydroxy-2,3,4,5-tetrahydrodipicolinate + NADH + H+ (R04198, EC 1.17.1.8). Catalysed by 4-hydroxy-tetrahydrodipicolinate reductase: dapB (ACIZ62_08460).
(2S,4S)-4-Hydroxy-2,3,4,5-tetrahydrodipicolinate => 2,3,4,5-Tetrahydrodipicolinate. 2,3,4,5-Tetrahydrodipicolinate + NADP+ + H2O <=> (2S,4S)-4-Hydroxy-2,3,4,5-tetrahydrodipicolinate + NADPH + H+ (R04199, EC 1.17.1.8). Catalysed by 4-hydroxy-tetrahydrodipicolinate reductase: dapB.

Name of this pathway: Monobactam biosynthesis - Acetobacterium carbinolicum
KEGG pathway acag00261
Class: Metabolism > Biosynthesis of other secondary metabolites

Monobactams are beta-lactam antibiotics containing a monocyclic beta-lactam nucleus, which is structurally different from penicillin and cephalosporin core structures with another fused ring. This diagram shows biosynthesis of nocardicin A, a naturally occurring monobactam, via the pentapeptide formed by condensation of L-4-hydroxyphenylglycine (L-pHPG), L-arginine and L-serine. Other naturally occurring monobactams are also shown but the biosynthetic pathway is not yet fully characterized. Sulfazecin and other 3-aminomonobactamic acid derivatives are derived from serine or threonine, and tabtoxinine-beta-lactam is a phytotoxin. Aztreonam, a synthetic monobactam originally isolated as SQ 26,180 from Chromobacterium violaceum, is the first clinically used monobactam.
